Craigia yunnanensis isolate dt-leaf (part 3 of 4)

GT8 (98): CRYUN_Cryun31cG0000300 [XWS19252.1]; CRYUN_Cryun24cG0096200 [XWS30191.1]; CRYUN_Cryun30bG0033700 [XWS21184.1]; CRYUN_Cryun11dG0124800 [XWS53055.1]; CRYUN_Cryun36dG0107000 [XWS14254.1]; CRYUN_Cryun21dG0075800 [XWS34889.1]; CRYUN_Cryun36dG0083700 [XWS13965.1]; CRYUN_Cryun24cG0020000 [XWS29331.1]; CRYUN_Cryun01aG0105200 [XWS75603.1]; CRYUN_Cryun05aG0032600 (fragment) [XWS64775.1]; CRYUN_Cryun28dG0091100 [XWS24319.1]; CRYUN_Cryun10bG0024300 [XWS53715.1]; CRYUN_Cryun04dG0081800 (fragment) [XWS68340.1]; CRYUN_Cryun22dG0022000 (fragment) [XWS32815.1]; CRYUN_Cryun14cG0081700 [XWS46593.1]; CRYUN_Cryun08bG0003700 [XWS58071.1]; CRYUN_Cryun15aG0039200 [XWS44370.1]; CRYUN_Cryun20dG0079600 [XWS36374.1]; CRYUN_Cryun25bG0097900 [XWS28750.1]; CRYUN_Cryun23aG0112500 [XWS31866.1]; CRYUN_Cryun37aG0136800 [XWS12986.1]; CRYUN_Cryun18bG0060900 [XWS39509.1]; CRYUN_Cryun29cG0000400 [XWS22031.1]; CRYUN_Cryun17cG0027400 [XWS40810.1]; CRYUN_Cryun18bG0076100 [XWS39684.1]; CRYUN_Cryun30bG0026400 (fragment) [XWS21100.1]; CRYUN_Cryun24cG0106300 (fragment) [XWS30314.1]; CRYUN_Cryun16bG0028700 [XWS42610.1]; CRYUN_Cryun12cG0161600 [XWS51262.1]; CRYUN_Cryun14cG0026000 [XWS45983.1]; CRYUN_Cryun05aG0013800 [XWS64551.1]; CRYUN_Cryun20dG0097900 [XWS36593.1]; CRYUN_Cryun34aG0000800 (fragment) [XWS15437.1]; CRYUN_Cryun29cG0044900 [XWS22536.1]; CRYUN_Cryun10bG0090900 [XWS54457.1]; CRYUN_Cryun06bG0114400 [XWS63598.1]; CRYUN_Cryun27aG0083600 [XWS25621.1]; CRYUN_Cryun28dG0028600 [XWS23597.1]; CRYUN_Cryun13aG0026500 [XWS47909.1]; CRYUN_Cryun24cG0087300 [XWS30076.1]; CRYUN_Cryun22dG0034000 [XWS32940.1]; CRYUN_Cryun19dG0143000 [XWS38573.1]; CRYUN_Cryun22dG0056500 [XWS33170.1]; CRYUN_Cryun15aG0130500 [XWS45365.1]; CRYUN_Cryun25bG0019700 [XWS27899.1]; CRYUN_Cryun38cG0059800 [XWS11159.1]; CRYUN_Cryun23aG0060800 (fragment) [XWS31242.1]; CRYUN_Cryun17cG0040500 [XWS40964.1]; CRYUN_Cryun39dG0026400 [XWS09867.1]; CRYUN_Cryun02cG0182800 [XWS74055.1]; CRYUN_Cryun05aG0032900 (fragment) [XWS64778.1]; CRYUN_Cryun18bG0020700 [XWS39095.1]; CRYUN_Cryun17cG0074300 [XWS41356.1]; CRYUN_Cryun07bG0034200 [XWS60409.1]; CRYUN_Cryun40dG0093900 [XWS09545.1]; CRYUN_Cryun21dG0067400 [XWS34788.1]; CRYUN_Cryun28dG0084500 [XWS24245.1]; CRYUN_Cryun01aG0177600 [XWS76454.1]; CRYUN_Cryun01aG0192000 [XWS76615.1]; CRYUN_Cryun23aG0145800 [XWS32273.1]; CRYUN_Cryun01aG0145000 [XWS76060.1]; CRYUN_Cryun05aG0003300 [XWS64431.1]; CRYUN_Cryun11dG0024900 [XWS51938.1]; CRYUN_Cryun15aG0048300 [XWS44477.1]; CRYUN_Cryun10bG0072000 [XWS54226.1]; CRYUN_Cryun14cG0132700 [XWS47202.1]; CRYUN_Cryun32bG0009700 [XWS18054.1]; CRYUN_Cryun14cG0084000 (fragment) [XWS46620.1]; CRYUN_Cryun10bG0004100 [XWS53472.1]; CRYUN_Cryun12cG0028400 [XWS49736.1]; CRYUN_Cryun09bG0171200 [XWS57403.1]; CRYUN_Cryun17cG0048800 [XWS41069.1]; CRYUN_Cryun08bG0033400 [XWS58434.1]; CRYUN_Cryun20dG0069600 [XWS36254.1]; CRYUN_Cryun01aG0199400 [XWS76691.1]; CRYUN_Cryun27aG0091600 (fragment) [XWS25717.1]; CRYUN_Cryun30bG0079700 [XWS21730.1]; CRYUN_Cryun01aG0236700 [XWS77147.1]; CRYUN_Cryun01aG0165100 [XWS76312.1]; CRYUN_Cryun08bG0014600 [XWS58205.1]; CRYUN_Cryun14cG0096600 [XWS46770.1]; CRYUN_Cryun35bG0025100 [XWS14622.1]; CRYUN_Cryun20dG0123300 [XWS36882.1]; CRYUN_Cryun19dG0027100 [XWS37247.1]; CRYUN_Cryun05aG0032400 (fragment) [XWS64773.1]; CRYUN_Cryun23aG0105300 [XWS31778.1]; CRYUN_Cryun04dG0134900 [XWS68921.1]; CRYUN_Cryun05aG0032700 (fragment) [XWS64776.1]; CRYUN_Cryun15aG0027500 [XWS44241.1]; CRYUN_Cryun06bG0121500 [XWS63671.1]; CRYUN_Cryun04dG0103000 [XWS68584.1]; CRYUN_Cryun06bG0090700 [XWS63367.1]; CRYUN_Cryun10bG0004000 [XWS53471.1]; CRYUN_Cryun16bG0002900 [XWS42302.1]; CRYUN_Cryun23aG0080400 [XWS31484.1]; CRYUN_Cryun07bG0172300 [XWS61988.1]; CRYUN_Cryun22dG0107400 [XWS33718.1]; CRYUN_Cryun20dG0058800 [XWS36137.1]
GT10 (6): CRYUN_Cryun28dG0008000 (fragment) [XWS23370.1]; CRYUN_Cryun30bG0097100 [XWS21913.1]; CRYUN_Cryun27aG0016300 [XWS24803.1]; CRYUN_Cryun04dG0054900 [XWS68026.1]; CRYUN_Cryun06bG0050700 [XWS62904.1]; CRYUN_Cryun10bG0120500 [XWS54804.1]
GT13 (3): CRYUN_Cryun04dG0082600 [XWS68351.1]; CRYUN_Cryun10bG0090400 [XWS54452.1]; CRYUN_Cryun06bG0075100 [XWS63196.1]
GT14 (29): CRYUN_Cryun02cG0080400 [XWS72914.1]; CRYUN_Cryun08bG0152800 [XWS59800.1]; CRYUN_Cryun13aG0057200 [XWS48239.1]; CRYUN_Cryun01aG0132600 (fragment) [XWS75916.1]; CRYUN_Cryun18bG0060200 (fragment) [XWS39504.1]; CRYUN_Cryun05aG0252800 (fragment) [XWS67045.1]; CRYUN_Cryun11dG0035700 [XWS52072.1]; CRYUN_Cryun29cG0031600 (fragment) [XWS22410.1]; CRYUN_Cryun07bG0072800 [XWS60847.1]; CRYUN_Cryun16bG0126600 [XWS43706.1]; CRYUN_Cryun17cG0030100 [XWS40835.1]; CRYUN_Cryun08bG0046400 [XWS58580.1]; CRYUN_Cryun06bG0091100 [XWS63370.1]; CRYUN_Cryun09bG0213400 [XWS57909.1]; CRYUN_Cryun37aG0013400 [XWS11605.1]; CRYUN_Cryun04dG0103800 (fragment) [XWS68592.1]; CRYUN_Cryun25bG0029100 [XWS28009.1]; CRYUN_Cryun22dG0023800 [XWS32831.1]; CRYUN_Cryun29cG0068100 [XWS22812.1]; CRYUN_Cryun16bG0039100 (fragment) [XWS42730.1]; CRYUN_Cryun38cG0048100 [XWS11022.1]; CRYUN_Cryun21dG0045100 [XWS34518.1]; CRYUN_Cryun01aG0074600 (fragment) [XWS75299.1]; CRYUN_Cryun26dG0078000 [XWS26995.1]; CRYUN_Cryun15aG0029900 [XWS44265.1]; CRYUN_Cryun39dG0038200 [XWS10003.1]; CRYUN_Cryun10bG0072900 [XWS54235.1]; CRYUN_Cryun05aG0252900 (fragment) [XWS67046.1]; CRYUN_Cryun33cG0043700 [XWS17150.1]
GT16 (3): CRYUN_Cryun01aG0130400 [XWS75890.1]; CRYUN_Cryun14cG0141500 [XWS47310.1]; CRYUN_Cryun20dG0106700 [XWS36686.1]
GT17 (11): CRYUN_Cryun26dG0081400 [XWS27036.1]; CRYUN_Cryun06bG0126600 [XWS63731.1]; CRYUN_Cryun17cG0016100 [XWS40679.1]; CRYUN_Cryun24cG0115500 [XWS30413.1]; CRYUN_Cryun21dG0061700 [XWS34716.1]; CRYUN_Cryun15aG0016700 [XWS44112.1]; CRYUN_Cryun04dG0149100 [XWS69083.1]; CRYUN_Cryun22dG0014000 [XWS32719.1]; CRYUN_Cryun02cG0083600 [XWS72952.1]; CRYUN_Cryun29cG0055100 [XWS22658.1]; CRYUN_Cryun33cG0041200 [XWS17121.1]
GT19 (1): CRYUN_Cryun14cG0146600 [XWS47368.1]
GT20 (29): CRYUN_Cryun07bG0188900 [XWS62180.1]; CRYUN_Cryun38cG0032300 [XWS10836.1]; CRYUN_Cryun34aG0041700 (fragment) [XWS15894.1]; CRYUN_Cryun03dG0090200 [XWS70904.1]; CRYUN_Cryun34aG0041800 (fragment) [XWS15895.1]; CRYUN_Cryun32bG0053500 [XWS18539.1]; CRYUN_Cryun31cG0042600 [XWS19736.1]; CRYUN_Cryun06bG0118400 [XWS63641.1]; CRYUN_Cryun04dG0139700 [XWS68973.1]; CRYUN_Cryun34aG0039200 [XWS15867.1]; CRYUN_Cryun04dG0183700 [XWS69493.1]; CRYUN_Cryun21dG0071300 [XWS34834.1]; CRYUN_Cryun26dG0102500 [XWS27292.1]; CRYUN_Cryun33cG0022300 [XWS16911.1]; CRYUN_Cryun37aG0089500 [XWS12446.1]; CRYUN_Cryun21dG0030600 [XWS34333.1]; CRYUN_Cryun06bG0155000 [XWS64063.1]; CRYUN_Cryun29cG0047800 (fragment) [XWS22570.1]; CRYUN_Cryun39dG0053300 [XWS10178.1]; CRYUN_Cryun37aG0092100 [XWS12480.1]; CRYUN_Cryun31cG0045000 [XWS19763.1]; CRYUN_Cryun33cG0014800 [XWS16839.1]; CRYUN_Cryun26dG0111800 [XWS27398.1]; CRYUN_Cryun13aG0150000 [XWS49274.1]; CRYUN_Cryun07bG0059300 [XWS60712.1]; CRYUN_Cryun12cG0138600 [XWS50994.1]; CRYUN_Cryun29cG0081100 [XWS22968.1]; CRYUN_Cryun13aG0048000 [XWS48147.1]; CRYUN_Cryun02cG0104100 [XWS73181.1]
GT21 (4): CRYUN_Cryun26dG0059200 [XWS26775.1]; CRYUN_Cryun02cG0010800 [XWS72090.1]; CRYUN_Cryun03dG0006500 [XWS69940.1]; CRYUN_Cryun33cG0058400 [XWS17333.1]
GT22 (10): CRYUN_Cryun20dG0022100 [XWS35740.1]; CRYUN_Cryun39dG0045600 (fragment) [XWS10088.1]; CRYUN_Cryun38cG0039600 [XWS10917.1]; CRYUN_Cryun01aG0252600 (fragment) [XWS77339.1]; CRYUN_Cryun33cG0023300 (fragment) [XWS16923.1]; CRYUN_Cryun03dG0089500 (fragment) [XWS70897.1]; CRYUN_Cryun23aG0159800 [XWS32447.1]; CRYUN_Cryun02cG0102800 [XWS73170.1]; CRYUN_Cryun26dG0106300 [XWS27334.1]; CRYUN_Cryun03dG0089400 (fragment) [XWS70896.1]
GT24 (3): CRYUN_Cryun18bG0105000 [XWS40030.1]; CRYUN_Cryun04dG0048000 [XWS67943.1]; CRYUN_Cryun06bG0043200 [XWS62818.1]
GT28 (7): CRYUN_Cryun26dG0005300 (fragment) [XWS26140.1]; CRYUN_Cryun26dG0085900 [XWS27081.1]; CRYUN_Cryun21dG0108800 (fragment) [XWS35237.1]; CRYUN_Cryun03dG0055100 [XWS70524.1]; CRYUN_Cryun33cG0037700 [XWS17085.1]; CRYUN_Cryun02cG0087700 [XWS72995.1]; CRYUN_Cryun07bG0085100 [XWS60974.1]
GT29 (9): CRYUN_Cryun06bG0180700 [XWS64374.1]; CRYUN_Cryun13aG0012400 [XWS47759.1]; CRYUN_Cryun03dG0141400 [XWS71479.1]; CRYUN_Cryun12cG0180200 [XWS51482.1]; CRYUN_Cryun07bG0015800 [XWS60211.1]; CRYUN_Cryun04dG0212300 [XWS69833.1]; CRYUN_Cryun01aG0089400 [XWS75455.1]; CRYUN_Cryun11dG0109500 [XWS52870.1]; CRYUN_Cryun25bG0082600 [XWS28582.1]
GT30 (2): CRYUN_Cryun05aG0228000 [XWS66759.1]; CRYUN_Cryun10bG0095000 (fragment) [XWS54501.1]
GT31 (80): CRYUN_Cryun07bG0151700 (fragment) [XWS61739.1]; CRYUN_Cryun39dG0045000 [XWS10081.1]; CRYUN_Cryun35bG0062500 [XWS15069.1]; CRYUN_Cryun34aG0012000 [XWS15570.1]; CRYUN_Cryun07bG0130500 [XWS61494.1]; CRYUN_Cryun03dG0050100 [XWS70459.1]; CRYUN_Cryun17cG0034400 [XWS40884.1]; CRYUN_Cryun15aG0034000 [XWS44309.1]; CRYUN_Cryun26dG0104800 [XWS27319.1]; CRYUN_Cryun11dG0139000 (fragment) [XWS53218.1]; CRYUN_Cryun20dG0028500 [XWS35815.1]; CRYUN_Cryun02cG0140800 [XWS73575.1]; CRYUN_Cryun02cG0197300 (fragment) [XWS74222.1]; CRYUN_Cryun04dG0201900 [XWS69705.1]; CRYUN_Cryun27aG0051100 [XWS25223.1]; CRYUN_Cryun04dG0096200 [XWS68503.1]; CRYUN_Cryun11dG0080100 [XWS52547.1]; CRYUN_Cryun21dG0026200 [XWS34269.1]; CRYUN_Cryun26dG0105300 (fragment) [XWS27324.1]; CRYUN_Cryun19dG0100700 [XWS38086.1]; CRYUN_Cryun25bG0057700 [XWS28315.1]; CRYUN_Cryun13aG0043000 [XWS48090.1]; CRYUN_Cryun38cG0066400 [XWS11231.1]; CRYUN_Cryun04dG0187800 (fragment) [XWS69544.1]; CRYUN_Cryun24cG0100700 [XWS30254.1]; CRYUN_Cryun23aG0135800 [XWS32145.1]; CRYUN_Cryun37aG0079100 [XWS12314.1]; CRYUN_Cryun26dG0030000 [XWS26410.1]; CRYUN_Cryun25bG0013000 [XWS27823.1]; CRYUN_Cryun07bG0112300 (fragment) [XWS61275.1]; CRYUN_Cryun30bG0105700 [XWS21997.1]; CRYUN_Cryun10bG0079700 [XWS54318.1]; CRYUN_Cryun06bG0113000 [XWS63582.1]; CRYUN_Cryun02cG0041200 [XWS72455.1]; CRYUN_Cryun07bG0151300 [XWS61733.1]; CRYUN_Cryun14cG0037200 [XWS46129.1]; CRYUN_Cryun37aG0124900 [XWS12841.1]; CRYUN_Cryun31cG0013300 [XWS19410.1]; CRYUN_Cryun28dG0048200 [XWS23821.1]; CRYUN_Cryun19dG0103600 [XWS38127.1]; CRYUN_Cryun21dG0078600 [XWS34919.1]; CRYUN_Cryun32bG0022200 [XWS18195.1]; CRYUN_Cryun07bG0127800 [XWS61460.1]; CRYUN_Cryun33cG0084600 [XWS17638.1]; CRYUN_Cryun13aG0097700 (fragment) [XWS48687.1]; CRYUN_Cryun01aG0225200 (fragment) [XWS76987.1]; CRYUN_Cryun29cG0084900 [XWS23015.1]; CRYUN_Cryun05aG0158100 [XWS65955.1]; CRYUN_Cryun07bG0052900 [XWS60640.1]; CRYUN_Cryun12cG0143500 [XWS51058.1]; CRYUN_Cryun39dG0019400 [XWS09787.1]; CRYUN_Cryun04dG0133000 [XWS68895.1]; CRYUN_Cryun34aG0050600 [XWS16023.1]; CRYUN_Cryun13aG0100200 [XWS48714.1]; CRYUN_Cryun31cG0055600 [XWS19895.1]; CRYUN_Cryun19dG0121700 (fragment) [XWS38322.1]; CRYUN_Cryun18bG0066000 [XWS39562.1]; CRYUN_Cryun26dG0105200 (fragment) [XWS27323.1]; CRYUN_Cryun02cG0063500 [XWS72704.1]; CRYUN_Cryun38cG0040600 (fragment) [XWS10929.1]; CRYUN_Cryun11dG0017800 [XWS51850.1]; CRYUN_Cryun06bG0085700 (fragment) [XWS63327.1]; CRYUN_Cryun05aG0258700 [XWS67109.1]; CRYUN_Cryun02cG0109100 [XWS73224.1]; CRYUN_Cryun12cG0070800 [XWS50232.1]; CRYUN_Cryun12cG0067700 [XWS50189.1]; CRYUN_Cryun04dG0096100 [XWS68502.1]; CRYUN_Cryun03dG0032600 [XWS70251.1]; CRYUN_Cryun09bG0017700 [XWS55633.1]; CRYUN_Cryun12cG0049400 (fragment) [XWS49982.1]; CRYUN_Cryun13aG0116200 [XWS48897.1]; CRYUN_Cryun13aG0083800 (fragment) [XWS48507.1]; CRYUN_Cryun12cG0049500 (fragment) [XWS49983.1]; CRYUN_Cryun21dG0011900 [XWS34114.1]; CRYUN_Cryun11dG0046000 (fragment) [XWS52191.1]; CRYUN_Cryun27aG0002900 [XWS24676.1]; CRYUN_Cryun29cG0042900 [XWS22516.1]; CRYUN_Cryun30bG0065700 [XWS21571.1]; CRYUN_Cryun18bG0002400 [XWS38895.1]; CRYUN_Cryun06bG0170600 [XWS64255.1]
GT32 (9): CRYUN_Cryun31cG0026700 [XWS19568.1]; CRYUN_Cryun08bG0165400 [XWS59942.1]; CRYUN_Cryun05aG0268700 [XWS67214.1]; CRYUN_Cryun37aG0111500 [XWS12685.1]; CRYUN_Cryun16bG0137800 [XWS43827.1]; CRYUN_Cryun16bG0137900 [XWS43828.1]; CRYUN_Cryun09bG0009400 [XWS55546.1]; CRYUN_Cryun34aG0025800 [XWS15715.1]; CRYUN_Cryun05aG0268900 [XWS67216.1]
GT33 (3): CRYUN_Cryun15aG0068800 [XWS44684.1]; CRYUN_Cryun22dG0052800 [XWS33135.1]; CRYUN_Cryun17cG0068700 (fragment) [XWS41294.1]
GT34 (13): CRYUN_Cryun13aG0033100 [XWS47989.1]; CRYUN_Cryun12cG0153700 [XWS51162.1]; CRYUN_Cryun01aG0186000 [XWS76548.1]; CRYUN_Cryun07bG0041500 [XWS60501.1]; CRYUN_Cryun20dG0063800 (fragment) [XWS36186.1]; CRYUN_Cryun24cG0051600 (fragment) [XWS29687.1]; CRYUN_Cryun10bG0016600 [XWS53620.1]; CRYUN_Cryun20dG0063700 (fragment) [XWS36185.1]; CRYUN_Cryun22dG0086400 [XWS33473.1]; CRYUN_Cryun17cG0110200 [XWS41751.1]; CRYUN_Cryun23aG0098900 [XWS31703.1]; CRYUN_Cryun15aG0110100 [XWS45124.1]; CRYUN_Cryun19dG0033000 [XWS37322.1]
GT35 (12): CRYUN_Cryun17cG0040900 [XWS40969.1]; CRYUN_Cryun25bG0097000 (fragment) [XWS28740.1]; CRYUN_Cryun29cG0093500 (fragment) [XWS23113.1]; CRYUN_Cryun32bG0043600 [XWS18435.1]; CRYUN_Cryun05aG0189000 (fragment) [XWS66313.1]; CRYUN_Cryun03dG0152800 [XWS71612.1]; CRYUN_Cryun09bG0074600 (fragment) [XWS56306.1]; CRYUN_Cryun24cG0096100 [XWS30189.1]; CRYUN_Cryun25bG0096900 (fragment) [XWS28739.1]; CRYUN_Cryun29cG0093400 (fragment) [XWS23112.1]; CRYUN_Cryun11dG0124100 [XWS53043.1]; CRYUN_Cryun22dG0034500 [XWS32946.1]
GT37 (6): CRYUN_Cryun07bG0042100 [XWS60511.1]; CRYUN_Cryun29cG0097100 (fragment) [XWS23159.1]; CRYUN_Cryun21dG0013800 [XWS34131.1]; CRYUN_Cryun29cG0097200 (fragment) [XWS23160.1]; CRYUN_Cryun19dG0033500 [XWS37332.1]; CRYUN_Cryun13aG0033800 (fragment) [XWS47995.1]
GT41 (9): CRYUN_Cryun21dG0106900 [XWS35214.1]; CRYUN_Cryun40dG0070300 [XWS09257.1]; CRYUN_Cryun09bG0050900 [XWS56025.1]; CRYUN_Cryun09bG0203600 [XWS57791.1]; CRYUN_Cryun08bG0035300 [XWS58456.1]; CRYUN_Cryun08bG0123100 [XWS59452.1]; CRYUN_Cryun05aG0216300 [XWS66628.1]; CRYUN_Cryun05aG0034500 [XWS64795.1]; CRYUN_Cryun16bG0029700 [XWS42623.1]
GT43 (16): CRYUN_Cryun35bG0045200 [XWS14863.1]; CRYUN_Cryun33cG0091700 [XWS17723.1]; CRYUN_Cryun26dG0022800 (fragment) [XWS26329.1]; CRYUN_Cryun09bG0030400 [XWS55784.1]; CRYUN_Cryun22dG0094800 [XWS33571.1]; CRYUN_Cryun03dG0038400 [XWS70325.1]; CRYUN_Cryun27aG0068000 [XWS25435.1]; CRYUN_Cryun02cG0049500 [XWS72549.1]; CRYUN_Cryun08bG0145300 [XWS59710.1]; CRYUN_Cryun05aG0242300 [XWS66923.1]; CRYUN_Cryun30bG0048200 [XWS21351.1]; CRYUN_Cryun24cG0060500 [XWS29788.1]; CRYUN_Cryun15aG0118000 [XWS45225.1]; CRYUN_Cryun16bG0119900 [XWS43624.1]; CRYUN_Cryun17cG0119200 [XWS41860.1]; CRYUN_Cryun28dG0066100 [XWS24028.1]
GT47 (118): CRYUN_Cryun02cG0207600 [XWS74351.1]; CRYUN_Cryun19dG0144900 [XWS38600.1]; CRYUN_Cryun13aG0132600 [XWS49077.1]; CRYUN_Cryun28dG0029800 [XWS23612.1]; CRYUN_Cryun03dG0049700 [XWS70454.1]; CRYUN_Cryun40dG0067000 [XWS09222.1]; CRYUN_Cryun03dG0160100 [XWS71687.1]; CRYUN_Cryun08bG0041900 [XWS58530.1]; CRYUN_Cryun33cG0038900 (fragment) [XWS17101.1]; CRYUN_Cryun02cG0086600 (fragment) [XWS72982.1]; CRYUN_Cryun11dG0148400 (fragment) [XWS53337.1]; CRYUN_Cryun09bG0214400 (fragment) [XWS57920.1]; CRYUN_Cryun19dG0035600 [XWS37353.1]; CRYUN_Cryun13aG0035800 [XWS48017.1]; CRYUN_Cryun18bG0141800 (fragment) [XWS40455.1]; CRYUN_Cryun09bG0168700 [XWS57368.1]; CRYUN_Cryun18bG0051500 [XWS39402.1]; CRYUN_Cryun12cG0150600 (fragment) [XWS51133.1]; CRYUN_Cryun33cG0056600 (fragment) [XWS17314.1]; CRYUN_Cryun07bG0155300 (fragment) [XWS61784.1]; CRYUN_Cryun16bG0108300 [XWS43485.1]; CRYUN_Cryun27aG0021300 (fragment) [XWS24861.1]; CRYUN_Cryun16bG0051800 [XWS42877.1]; CRYUN_Cryun18bG0084800 (fragment) [XWS39792.1]; CRYUN_Cryun16bG0040100 [XWS42740.1]; CRYUN_Cryun08bG0047500 [XWS58591.1]; CRYUN_Cryun04dG0004500 (fragment) [XWS67412.1]; CRYUN_Cryun27aG0035300 [XWS25024.1]; CRYUN_Cryun12cG0182800 [XWS51521.1]; CRYUN_Cryun14cG0119800 [XWS47047.1]; CRYUN_Cryun03dG0049600 [XWS70453.1]; CRYUN_Cryun28dG0029900 [XWS23613.1]; CRYUN_Cryun01aG0133500 (fragment) [XWS75927.1]; CRYUN_Cryun07bG0092900 (fragment) [XWS61056.1]; CRYUN_Cryun26dG0061200 [XWS26799.1]; CRYUN_Cryun29cG0024400 [XWS22328.1]; CRYUN_Cryun41cG0013200 (fragment) [XWS07709.1]; CRYUN_Cryun08bG0133300 [XWS59569.1]; CRYUN_Cryun21dG0050300 [XWS34579.1]; CRYUN_Cryun20dG0090300 [XWS36503.1]; CRYUN_Cryun05aG0194700 (fragment) [XWS66383.1]; CRYUN_Cryun29cG0063200 [XWS22751.1]; CRYUN_Cryun08bG0133400 [XWS59570.1]; CRYUN_Cryun02cG0188900 [XWS74129.1]; CRYUN_Cryun12cG0104200 (fragment) [XWS50646.1]; CRYUN_Cryun04dG0162200 [XWS69237.1]; CRYUN_Cryun09bG0102300 [XWS56624.1]; CRYUN_Cryun40dG0067200 (fragment) [XWS09224.1]; CRYUN_Cryun30bG0092300 [XWS21863.1]; CRYUN_Cryun05aG0059700 (fragment) [XWS65076.1]; CRYUN_Cryun03dG0038100 [XWS70322.1]; CRYUN_Cryun19dG0139100 [XWS38529.1]; CRYUN_Cryun23aG0069700 [XWS31360.1]; CRYUN_Cryun17cG0102300 [XWS41670.1]; CRYUN_Cryun07bG0013900 [XWS60185.1]; CRYUN_Cryun12cG0045200 (fragment) [XWS49930.1]; CRYUN_Cryun06bG0004500 (fragment) [XWS62364.1]; CRYUN_Cryun33cG0102200 [XWS17833.1]; CRYUN_Cryun02cG0062800 [XWS72695.1]; CRYUN_Cryun10bG0166900 [XWS55346.1]; CRYUN_Cryun16bG0079900 [XWS43170.1]; CRYUN_Cryun19dG0125700 [XWS38374.1]; CRYUN_Cryun03dG0038000 (fragment) [XWS70321.1]; CRYUN_Cryun16bG0108200 [XWS43484.1]; CRYUN_Cryun25bG0104800 (fragment) [XWS28826.1]; CRYUN_Cryun36dG0029300 (fragment) [XWS13341.1]; CRYUN_Cryun35bG0089100 [XWS15351.1]; CRYUN_Cryun10bG0059700 [XWS54104.1]; CRYUN_Cryun06bG0004400 (fragment) [XWS62363.1]; CRYUN_Cryun23aG0049900 [XWS31114.1]; CRYUN_Cryun05aG0046600 [XWS64930.1]; CRYUN_Cryun04dG0116600 [XWS68729.1]; CRYUN_Cryun06bG0136700 [XWS63848.1]; CRYUN_Cryun08bG0042000 [XWS58532.1]; CRYUN_Cryun09bG0042400 [XWS55929.1]; CRYUN_Cryun08bG0041600 (fragment) [XWS58527.1]; CRYUN_Cryun36dG0029200 (fragment) [XWS13340.1]; CRYUN_Cryun07bG0044700 [XWS60543.1]; CRYUN_Cryun05aG0229300 [XWS66772.1]; CRYUN_Cryun10bG0169200 [XWS55378.1]; CRYUN_Cryun13aG0069600 (fragment) [XWS48361.1]; CRYUN_Cryun14cG0139200 [XWS47283.1]; CRYUN_Cryun05aG0040700 [XWS64866.1]; CRYUN_Cryun18bG0139500 [XWS40420.1]; CRYUN_Cryun08bG0041700 (fragment) [XWS58528.1]; CRYUN_Cryun26dG0010800 [XWS26202.1]; CRYUN_Cryun33cG0090800 (fragment) [XWS17713.1]; CRYUN_Cryun04dG0004600 (fragment) [XWS67413.1]; CRYUN_Cryun01aG0154000 [XWS76182.1]; CRYUN_Cryun35bG0075900 [XWS15223.1]; CRYUN_Cryun33cG0090700 (fragment) [XWS17712.1]; CRYUN_Cryun08bG0060400 (fragment) [XWS58748.1]; CRYUN_Cryun11dG0130600 [XWS53122.1]; CRYUN_Cryun01aG0133400 [XWS75926.1]; CRYUN_Cryun13aG0010300 [XWS47734.1]; CRYUN_Cryun07bG0168700 [XWS61952.1]; CRYUN_Cryun16bG0108400 (fragment) [XWS43486.1]; CRYUN_Cryun08bG0041800 [XWS58529.1]; CRYUN_Cryun05aG0156500 [XWS65934.1]; CRYUN_Cryun13aG0119900 (fragment) [XWS48935.1]; CRYUN_Cryun40dG0067100 (fragment) [XWS09223.1]; CRYUN_Cryun16bG0035800 [XWS42691.1]; CRYUN_Cryun02cG0086400 [XWS72980.1]; CRYUN_Cryun03dG0075100 [XWS70745.1]; CRYUN_Cryun12cG0026800 [XWS49712.1]; CRYUN_Cryun16bG0035700 [XWS42690.1]; CRYUN_Cryun08bG0099000 (fragment) [XWS59169.1]; CRYUN_Cryun25bG0121400 [XWS29023.1]; CRYUN_Cryun21dG0105100 [XWS35193.1]; CRYUN_Cryun02cG0086500 [XWS72981.1]; CRYUN_Cryun24cG0043600 [XWS29607.1]; CRYUN_Cryun28dG0014200 [XWS23443.1]; CRYUN_Cryun11dG0148300 (fragment) [XWS53336.1]; CRYUN_Cryun07bG0093000 (fragment) [XWS61057.1]; CRYUN_Cryun36dG0025500 [XWS13299.1]; CRYUN_Cryun40dG0071500 [XWS09270.1]; CRYUN_Cryun26dG0083800 [XWS27057.1]; CRYUN_Cryun15aG0101200 [XWS45030.1]
GT47+GT47 (1): CRYUN_Cryun02cG0048500 (fragment) [XWS72537.1]
GT47+GT47+GT47 (1): CRYUN_Cryun27aG0021200 (fragment) [XWS24860.1]
GT48 (24): CRYUN_Cryun37aG0108100 [XWS12648.1]; CRYUN_Cryun19dG0019000 [XWS37158.1]; CRYUN_Cryun24cG0088900 (fragment) [XWS30100.1]; CRYUN_Cryun40dG0045300 (fragment) [XWS08965.1]; CRYUN_Cryun24cG0089100 (fragment) [XWS30102.1]; CRYUN_Cryun31cG0029100 [XWS19596.1]; CRYUN_Cryun10bG0048600 (fragment) [XWS53985.1]; CRYUN_Cryun15aG0072000 (fragment) [XWS44724.1]; CRYUN_Cryun03dG0108600 [XWS71098.1]; CRYUN_Cryun23aG0033200 [XWS30926.1]; CRYUN_Cryun40dG0045200 (fragment) [XWS08964.1]; CRYUN_Cryun15aG0045600 (fragment) [XWS44450.1]; CRYUN_Cryun06bG0094900 [XWS63411.1]; CRYUN_Cryun17cG0047500 [XWS41048.1]; CRYUN_Cryun10bG0067600 [XWS54179.1]; CRYUN_Cryun15aG0045800 (fragment) [XWS44452.1]; CRYUN_Cryun02cG0130700 [XWS73455.1]; CRYUN_Cryun11dG0069900 [XWS52424.1]; CRYUN_Cryun38cG0030100 [XWS10813.1]; CRYUN_Cryun24cG0089000 (fragment) [XWS30101.1]; CRYUN_Cryun24cG0089200 (fragment) [XWS30103.1]; CRYUN_Cryun11dG0069800 (fragment) [XWS52423.1]; CRYUN_Cryun24cG0069500 (fragment) [XWS29896.1]; CRYUN_Cryun13aG0020200 [XWS47846.1]
GT48+GT48 (1): CRYUN_Cryun22dG0054300 (fragment) [XWS33153.1]
GT50 (2): CRYUN_Cryun14cG0161600 [XWS47547.1]; CRYUN_Cryun01aG0103700 (fragment) [XWS75590.1]
GT51 (3): CRYUN_Cryun28dG0045300 [XWS23786.1]; CRYUN_Cryun30bG0068300 (fragment) [XWS21601.1]; CRYUN_Cryun27aG0048000 (fragment) [XWS25183.1]
GT57 (3): CRYUN_Cryun23aG0009800 [XWS30700.1]; CRYUN_Cryun25bG0044000 [XWS28186.1]; CRYUN_Cryun11dG0059500 [XWS52340.1]
GT58 (5): CRYUN_Cryun23aG0098700 [XWS31701.1]; CRYUN_Cryun01aG0185800 [XWS76544.1]; CRYUN_Cryun20dG0063600 [XWS36184.1]; CRYUN_Cryun14cG0088300 (fragment) [XWS46678.1]; CRYUN_Cryun14cG0088400 (fragment) [XWS46679.1]
GT59 (2): CRYUN_Cryun09bG0020700 [XWS55666.1]; CRYUN_Cryun05aG0254200 [XWS67061.1]
GT61 (16): CRYUN_Cryun25bG0009900 [XWS27780.1]; CRYUN_Cryun12cG0118100 [XWS50781.1]; CRYUN_Cryun12cG0118300 [XWS50782.1]; CRYUN_Cryun39dG0017300 [XWS09764.1]; CRYUN_Cryun11dG0016400 [XWS51833.1]; CRYUN_Cryun07bG0079400 (fragment) [XWS60915.1]; CRYUN_Cryun07bG0079300 (fragment) [XWS60914.1]; CRYUN_Cryun39dG0017500 (fragment) [XWS09766.1]; CRYUN_Cryun08bG0092900 [XWS59099.1]; CRYUN_Cryun21dG0016000 [XWS34157.1]; CRYUN_Cryun13aG0060700 [XWS48270.1]; CRYUN_Cryun38cG0068200 [XWS11254.1]; CRYUN_Cryun13aG0060600 [XWS48269.1]; CRYUN_Cryun11dG0013700 [XWS51797.1]; CRYUN_Cryun09bG0073500 [XWS56294.1]; CRYUN_Cryun05aG0190000 [XWS66326.1]
GT64 (7): CRYUN_Cryun41cG0046200 [XWS08065.1]; CRYUN_Cryun01aG0032100 [XWS74836.1]; CRYUN_Cryun03dG0062200 [XWS70616.1]; CRYUN_Cryun02cG0077300 [XWS72873.1]; CRYUN_Cryun09bG0107700 [XWS56693.1]; CRYUN_Cryun05aG0151100 [XWS65875.1]; CRYUN_Cryun05aG0184400 [XWS66262.1]
GT66 (8): CRYUN_Cryun09bG0137300 (fragment) [XWS57039.1]; CRYUN_Cryun09bG0137400 (fragment) [XWS57040.1]; CRYUN_Cryun03dG0005400 [XWS69928.1]; CRYUN_Cryun01aG0010600 [XWS74579.1]; CRYUN_Cryun05aG0114200 [XWS65456.1]; CRYUN_Cryun02cG0009500 [XWS72074.1]; CRYUN_Cryun26dG0060600 [XWS26793.1]; CRYUN_Cryun33cG0057100 (fragment) [XWS17319.1]
GT75 (17): CRYUN_Cryun01aG0110500 [XWS75663.1]; CRYUN_Cryun14cG0157500 [XWS47500.1]; CRYUN_Cryun09bG0163900 [XWS57321.1]; CRYUN_Cryun12cG0160900 [XWS51253.1]; CRYUN_Cryun23aG0028600 [XWS30876.1]; CRYUN_Cryun19dG0027400 [XWS37252.1]; CRYUN_Cryun04dG0193800 [XWS69615.1]; CRYUN_Cryun08bG0065200 [XWS58806.1]; CRYUN_Cryun13aG0027000 [XWS47914.1]; CRYUN_Cryun29cG0090200 (fragment) [XWS23071.1]; CRYUN_Cryun05aG0191600 [XWS66348.1]; CRYUN_Cryun21dG0021000 [XWS34211.1]; CRYUN_Cryun09bG0072500 [XWS56281.1]; CRYUN_Cryun20dG0121100 [XWS36850.1]; CRYUN_Cryun05aG0063700 [XWS65122.1]; CRYUN_Cryun08bG0094700 [XWS59119.1]; CRYUN_Cryun07bG0034800 [XWS60414.1]
GT76 (2): CRYUN_Cryun24cG0118000 (fragment) [XWS30440.1]; CRYUN_Cryun27aG0010700 [XWS24751.1]
GT77 (23): CRYUN_Cryun01aG0221000 [XWS76942.1]; CRYUN_Cryun12cG0003200 [XWS49431.1]; CRYUN_Cryun07bG0196600 [XWS62279.1]; CRYUN_Cryun30bG0025000 [XWS21085.1]; CRYUN_Cryun29cG0076100 [XWS22907.1]; CRYUN_Cryun35bG0024000 [XWS14609.1]; CRYUN_Cryun21dG0062400 [XWS34724.1]; CRYUN_Cryun28dG0092500 [XWS24336.1]; CRYUN_Cryun06bG0063000 [XWS63044.1]; CRYUN_Cryun14cG0040700 (fragment) [XWS46168.1]; CRYUN_Cryun23aG0132100 [XWS32102.1]; CRYUN_Cryun14cG0009800 [XWS45792.1]; CRYUN_Cryun20dG0031300 [XWS35847.1]; CRYUN_Cryun20dG0008800 [XWS35574.1]; CRYUN_Cryun13aG0157300 [XWS49365.1]; CRYUN_Cryun19dG0166000 [XWS38853.1]; CRYUN_Cryun23aG0160500 [XWS32455.1]; CRYUN_Cryun04dG0177800 [XWS69424.1]; CRYUN_Cryun06bG0150300 [XWS64011.1]; CRYUN_Cryun21dG0035500 [XWS34399.1]; CRYUN_Cryun27aG0092800 [XWS25732.1]; CRYUN_Cryun29cG0075900 (fragment) [XWS22905.1]; CRYUN_Cryun29cG0054000 [XWS22645.1]
GT92 (1): CRYUN_Cryun05aG0193600 (fragment) [XWS66371.1]
GT95 (12): CRYUN_Cryun05aG0116600 [XWS65481.1]; CRYUN_Cryun02cG0064000 [XWS72711.1]; CRYUN_Cryun02cG0146900 [XWS73651.1]; CRYUN_Cryun11dG0086000 [XWS52617.1]; CRYUN_Cryun03dG0122500 [XWS71251.1]; CRYUN_Cryun26dG0009300 [XWS26185.1]; CRYUN_Cryun03dG0050500 [XWS70463.1]; CRYUN_Cryun09bG0135200 (fragment) [XWS57014.1]; CRYUN_Cryun09bG0135100 (fragment) [XWS57013.1]; CRYUN_Cryun33cG0103400 [XWS17846.1]; CRYUN_Cryun25bG0062400 [XWS28369.1]; CRYUN_Cryun41cG0066500 [XWS08282.1]
GT96+GT96 (2): CRYUN_Cryun15aG0013200 [XWS44072.1]; CRYUN_Cryun22dG0011300 [XWS32688.1]
GT106 (98): CRYUN_Cryun19dG0143800 (fragment) [XWS38583.1]; CRYUN_Cryun04dG0191700 [XWS69583.1]; CRYUN_Cryun01aG0107500 [XWS75629.1]; CRYUN_Cryun31cG0040400 (fragment) [XWS19721.1]; CRYUN_Cryun04dG0150500 [XWS69102.1]; CRYUN_Cryun02cG0024400 [XWS72257.1]; CRYUN_Cryun05aG0265300 [XWS67179.1]; CRYUN_Cryun27aG0115800 [XWS25996.1]; CRYUN_Cryun17cG0073000 [XWS41339.1]; CRYUN_Cryun34aG0087300 [XWS16437.1]; CRYUN_Cryun31cG0009800 [XWS19369.1]; CRYUN_Cryun13aG0136000 (fragment) [XWS49114.1]; CRYUN_Cryun09bG0012400 [XWS55579.1]; CRYUN_Cryun27aG0048800 [XWS25193.1]; CRYUN_Cryun15aG0099500 [XWS45014.1]; CRYUN_Cryun06bG0168500 [XWS64230.1]; CRYUN_Cryun33cG0071700 [XWS17483.1]; CRYUN_Cryun10bG0151600 [XWS55165.1]; CRYUN_Cryun08bG0042100 [XWS58533.1]; CRYUN_Cryun13aG0026000 [XWS47904.1]; CRYUN_Cryun01aG0034700 (fragment) [XWS74864.1]; CRYUN_Cryun36dG0034500 (fragment) [XWS13405.1]; CRYUN_Cryun35bG0053800 [XWS14966.1]; CRYUN_Cryun20dG0000800 [XWS35477.1]; CRYUN_Cryun07bG0024000 [XWS60294.1]; CRYUN_Cryun19dG0017400 [XWS37134.1]; CRYUN_Cryun14cG0159500 [XWS47520.1]; CRYUN_Cryun19dG0026100 [XWS37235.1]; CRYUN_Cryun27aG0063800 [XWS25381.1]; CRYUN_Cryun37aG0128200 [XWS12882.1]; CRYUN_Cryun21dG0101500 [XWS35152.1]; CRYUN_Cryun16bG0035900 (fragment) [XWS42692.1]; CRYUN_Cryun17cG0100600 [XWS41652.1]; CRYUN_Cryun14cG0159300 [XWS47518.1]; CRYUN_Cryun06bG0162000 [XWS64149.1]; CRYUN_Cryun15aG0072700 (fragment) [XWS44731.1]; CRYUN_Cryun29cG0056100 [XWS22671.1]; CRYUN_Cryun28dG0115800 [XWS24587.1]; CRYUN_Cryun07bG0173600 [XWS62003.1]; CRYUN_Cryun06bG0022900 [XWS62576.1]; CRYUN_Cryun06bG0162100 [XWS64152.1]; CRYUN_Cryun34aG0008500 (fragment) [XWS15537.1]; CRYUN_Cryun21dG0014200 (fragment) [XWS34135.1]; CRYUN_Cryun28dG0057600 [XWS23927.1]; CRYUN_Cryun30bG0005400 (fragment) [XWS20862.1]; CRYUN_Cryun05aG0040800 [XWS64867.1]; CRYUN_Cryun22dG0055700 (fragment) [XWS33163.1]; CRYUN_Cryun12cG0027900 [XWS49728.1]; CRYUN_Cryun29cG0088100 [XWS23046.1]; CRYUN_Cryun21dG0022500 (fragment) [XWS34231.1]; CRYUN_Cryun28dG0046000 [XWS23794.1]; CRYUN_Cryun31cG0119600 [XWS20635.1]; CRYUN_Cryun31cG0040300 (fragment) [XWS19720.1]; CRYUN_Cryun35bG0049600 (fragment) [XWS14912.1]; CRYUN_Cryun05aG0153400 [XWS65902.1]; CRYUN_Cryun12cG0162300 [XWS51270.1]; CRYUN_Cryun21dG0060500 (fragment) [XWS34703.1]; CRYUN_Cryun01aG0107700 (fragment) [XWS75632.1]; CRYUN_Cryun31cG0098900 [XWS20412.1]; CRYUN_Cryun27aG0014300 [XWS24786.1]; CRYUN_Cryun23aG0027700 (fragment) [XWS30864.1]; CRYUN_Cryun24cG0042100 [XWS29593.1]; CRYUN_Cryun26dG0044900 [XWS26603.1]; CRYUN_Cryun34aG0106000 [XWS16624.1]; CRYUN_Cryun09bG0104900 (fragment) [XWS56660.1]; CRYUN_Cryun28dG0062300 [XWS23985.1]; CRYUN_Cryun30bG0005300 (fragment) [XWS20861.1]; CRYUN_Cryun37aG0012700 [XWS11593.1]; CRYUN_Cryun16bG0135700 [XWS43805.1]; CRYUN_Cryun13aG0018700 [XWS47830.1]; CRYUN_Cryun01aG0261200 (fragment) [XWS77431.1]; CRYUN_Cryun14cG0000800 [XWS45682.1]; CRYUN_Cryun34aG0037300 (fragment) [XWS15850.1]; CRYUN_Cryun30bG0098000 [XWS21920.1]; CRYUN_Cryun30bG0057600 [XWS21473.1]; CRYUN_Cryun29cG0026500 [XWS22354.1]; CRYUN_Cryun04dG0191800 [XWS69584.1]; CRYUN_Cryun35bG0049700 (fragment) [XWS14913.1]; CRYUN_Cryun18bG0126400 [XWS40271.1]; CRYUN_Cryun20dG0121900 [XWS36863.1]; CRYUN_Cryun08bG0162800 [XWS59911.1]; CRYUN_Cryun09bG0210300 [XWS57869.1]; CRYUN_Cryun21dG0022700 (fragment) [XWS34233.1]; CRYUN_Cryun28dG0009300 [XWS23386.1]; CRYUN_Cryun22dG0078200 (fragment) [XWS33392.1]; CRYUN_Cryun29cG0070300 [XWS22839.1]; CRYUN_Cryun04dG0170700 [XWS69338.1]; CRYUN_Cryun21dG0043000 [XWS34493.1]; CRYUN_Cryun29cG0096600 [XWS23153.1]; CRYUN_Cryun23aG0027500 [XWS30860.1]; CRYUN_Cryun21dG0060400 (fragment) [XWS34702.1]; CRYUN_Cryun04dG0191900 [XWS69585.1]; CRYUN_Cryun32bG0051300 [XWS18524.1]; CRYUN_Cryun06bG0127800 [XWS63742.1]; CRYUN_Cryun07bG0032800 [XWS60394.1]; CRYUN_Cryun06bG0143800 [XWS63932.1]; CRYUN_Cryun30bG0052400 [XWS21404.1]; CRYUN_Cryun30bG0067400 [XWS21591.1]